EMBL GEMs Denitrovibrio acetiphilus DSM 12809: Methionine Metabolism
Organism: Denitrovibrio acetiphilus DSM 12809
15 reactions and 12 genes.
The model file names no subsystems; reactions are grouped by the subsystem or pathway that their identifiers have in BiGG, VMH, KEGG or MetaCyc, so a group may be only a fragment of its pathway.

- Acetyl-CoA + L-Homoserine <-> CoA + O Acetyl L homoserine in the cytosol. Homoserine O trans acetylase (EC 2.3.1.31), encoded by WP_013010540.1 or WP_013011985.1 or WP_013011986.1.
- Hydrogen sulfide + O Acetyl L homoserine -> Acetate + H+ + L-Homocysteine in the cytosol. O acetylhomoserine  thiol  lyase (EC 2.5.1.49), encoded by WP_013011779.1 or WP_013011986.1.
- S-Adenosyl-L-homocysteine + H2O <-> Adenosine + L-Homocysteine in the cytosol. Adenosylhomocysteinase (EC 3.3.1.1), encoded by WP_013010732.1.
- 5-Methyltetrahydrofolate + L-Homocysteine -> H+ + L-Methionine + 5,6,7,8-Tetrahydrofolate in the cytosol. Methionine synthase (EC 2.1.1.13), encoded by WP_013010175.1 or WP_013010913.1.
- ATP + H2O + L-Methionine -> S-Adenosyl-L-methionine + Phosphate + Diphosphate in the cytosol. Methionine adenosyltransferase (EC 2.5.1.6), encoded by WP_013010733.1.
- S-Adenosyl-L-methionine + Cytosine <-> S-Adenosyl-L-homocysteine + H+ + 5-Methylcytosine in the cytosol. Cytosine 5 methyltransferase (EC 2.1.1.37), no gene assigned.
- Hydrogen peroxide + L-Methionine -> H2O + L-Methionine Sulfoxide in the cytosol. Methionine oxidation (spontaneous), spontaneous (no gene).
- L-Methionine Sulfoxide + Reduced thioredoxin -> H2O + L-Methionine + Oxidized thioredoxin in the cytosol. L-methionine-S-oxide reductase (EC 1.8.4.14), encoded by WP_013011778.1 or (WP_013010565.1 and WP_013011440.1) or (WP_013011391.1 and WP_013011440.1).
- Hydrogen peroxide + L-Methionine -> H2O + L-methionine-R-sulfoxide in the cytosol. Methionine oxidation 2 (spontaneous), spontaneous (no gene).
- L-methionine-R-sulfoxide + Reduced thioredoxin -> H2O + L-Methionine + Oxidized thioredoxin in the cytosol. L-methionine-R-sulfoxide reductase (EC 1.8.4.14), encoded by WP_013011778.1.
- 5-Methyltetrahydrofolate + L-Homocysteine -> L-Methionine + 5,6,7,8-Tetrahydrofolate in the cytosol. METS (EC 2.1.1.13), encoded by WP_013010913.1.
- L-Homoserine + Succinyl-CoA -> CoA + O-Succinyl-L-homoserine in the cytosol. Homoserine O-succinyltransferase (EC 2.3.1.46), no gene assigned.
- L-Cysteine + O-Succinyl-L-homoserine -> L-Cystathionine + H+ + Succinate in the cytosol. O-succinylhomoserine lyase (L-cysteine) (EC 2.5.1.48), encoded by WP_013011779.1.
- L-Cystathionine + H2O -> L-Homocysteine + Ammonium + Pyruvate in the cytosol. Cystathionine b-lyase (EC 4.4.1.8), encoded by WP_013011986.1.
- Hydrogen sulfide + O-Succinyl-L-homoserine -> H+ + L-Homocysteine + Succinate in the cytosol. O-succinylhomoserine lyase (H2S) (EC 2.5.1.48), encoded by WP_013011986.1.